One subsystem of EMBL GEMs Bacillus wakoensis JCM 9140, a genome-scale metabolic model of Bacillus wakoensis JCM 9140: 10 reactions and 13 genes.
The model file names no subsystems; reactions are grouped by the subsystem or pathway that their identifiers have in BiGG, VMH, KEGG or MetaCyc, so a group may be only a fragment of its pathway.

1. Glucose 6-phosphate dehydrogenase, EC 1.1.1.49
   D-Glucose 6-phosphate + NADP+ ⇌ 6-phospho-D-glucono-1,5-lactone + H+ + NADPH  (cytosol)
   Genes: WP_034741640.1

2. 6-phosphogluconolactonase, EC 3.1.1.31
   6-phospho-D-glucono-1,5-lactone + H2O → 6-Phospho-D-gluconate + H+  (cytosol)
   Genes: WP_034750919.1

3. 6-phosphogluconate dehydratase, EC 4.2.1.12
   6-Phospho-D-gluconate → 2-Dehydro-3-deoxy-D-gluconate 6-phosphate + H2O  (cytosol)

4. 2-dehydro-3-deoxy-phosphogluconate aldolase, EC 4.1.2.55
   2-Dehydro-3-deoxy-D-gluconate 6-phosphate → Glyceraldehyde 3-phosphate + Pyruvate  (cytosol)
   Genes: WP_034748342.1

5. Transketolase, EC 2.2.1.1
   Alpha-D-Ribose 5-phosphate + D-Xylulose 5-phosphate ⇌ Glyceraldehyde 3-phosphate + Sedoheptulose 7-phosphate  (cytosol)
   Genes: WP_034741188.1 or (WP_034750267.1 and WP_034750269.1)

6. Transketolase, EC 2.2.1.1
   D-Erythrose 4-phosphate + D-Xylulose 5-phosphate ⇌ D-Fructose 6-phosphate + Glyceraldehyde 3-phosphate  (cytosol)
   Genes: WP_034741188.1 or (WP_034750267.1 and WP_034750269.1)

7. Phosphogluconate dehydrogenase, EC 1.1.1.44
   6-Phospho-D-gluconate + NADP+ → CO2 + NADPH + D-Ribulose 5-phosphate  (cytosol)
   Genes: WP_034742586.1

8. Ribulose 5-phosphate 3-epimerase, EC 5.1.3.1
   D-Ribulose 5-phosphate ⇌ D-Xylulose 5-phosphate  (cytosol)
   Genes: WP_034740851.1

9. Ribose-5-phosphate isomerase, EC 5.3.1.6
   Alpha-D-Ribose 5-phosphate ⇌ D-Ribulose 5-phosphate  (cytosol)
   Genes: WP_034747291.1 or WP_034748126.1 or WP_034748345.1 or WP_034749401.1

10. Glucose 6 phosphate isomerase, EC 5.3.1.9
   D-Glucose 6-phosphate ⇌ Beta D glucose 6 phosphate  (cytosol)
   Genes: WP_034751022.1

Genes: WP_034748342.1, WP_034741640.1, WP_034751022.1, WP_034742586.1, WP_034750919.1, WP_034740851.1, WP_034747291.1, WP_034748126.1, WP_034748345.1, WP_034749401.1, WP_034741188.1, WP_034750267.1, WP_034750269.1

Subsystem: Pentose phosphate pathway